Organism: Duganella flavida. Proteins placed by automatic annotation (unreviewed entries).

Member: tRNA (guanine(46)-N(7))-methyltransferase (EC 2.1.1.33). Genes: trmB (GTP46_12895, A0A6L8K956)
  guanosine(46) in tRNA + S-adenosyl-L-methionine = N(7)-methylguanosine(46) in tRNA + S-adenosyl-L-homocysteine [RHEA:42708]

Pathway: N(7)-methylguanine-tRNA biosynthesis (trna modification) in Duganella flavida.
